A KEGG organism pathway
Organism: Lactobacillus iners (Prokaryotes > Bacteria > Bacilli > Lactobacillus)
Genes are placed on KEGG's reference pathway by orthology. The organism may not use every step.

## Genes
GYK47_03565: exonuclease [K02342; EC 2.7.7.7]
GYK47_02255: DNA polymerase III subunit alpha [K02337; EC 2.7.7.7]
dnaX (GYK47_04095): DNA polymerase III subunit gamma/tau [K02343; EC 2.7.7.7]
holA (GYK47_02365): DNA polymerase III subunit delta [K02340; EC 2.7.7.7]
dnaN (GYK47_05455): DNA polymerase III subunit beta [K02338; EC 2.7.7.7]
dnaB (GYK47_05405): replicative DNA helicase [K02314; EC 5.6.2.3]
dnaG (GYK47_01810): DNA primase [K02316; EC 2.7.7.101]
ssb (GYK47_05425): single-stranded DNA-binding protein [K03111]
GYK47_05660: ribonuclease HI [K03469; EC 3.1.26.4]
GYK47_02135: ribonuclease HII [K03470; EC 3.1.26.4]
ligA (GYK47_00485): NAD-dependent DNA ligase LigA [K01972; EC 6.5.1.2]

This pathway is DNA replication - Lactobacillus iners.
KEGG pathway lid03030
Class: Genetic Information Processing > Replication and repair
